L-lysine biosynthesis via DAP pathway in Bradyrhizobium oligotrophicum S58

Class: Amino-acid biosynthesis. Proteins placed by automatic annotation (unreviewed entries).

Sub-pathway: (S)-tetrahydrodipicolinate from L-aspartate
Step 1 of 4: aspartate kinase (EC 2.7.2.4). Genes: S58_70700 (M5A2C6)
  L-aspartate + ATP = 4-phospho-L-aspartate + ADP [RHEA:23776]
Step 2 of 4: aspartate-semialdehyde dehydrogenase (EC 1.2.1.11). Genes: asd (S58_03670, M4Z057), asd (S58_40150, M4Z9M7)
  L-aspartate 4-semialdehyde + phosphate + NADP(+) = 4-phospho-L-aspartate + NADPH + H(+) [RHEA:24284]
Step 3 of 4: 4-hydroxy-tetrahydrodipicolinate synthase (EC 4.3.3.7). Genes: dapA (S58_13500, M4Z2R3), dapA (S58_32670, M4Z732), dapA (S58_59790, M4ZEL7)
  L-aspartate 4-semialdehyde + pyruvate = (2S,4S)-4-hydroxy-2,3,4,5-tetrahydrodipicolinate + H2O + H(+) [RHEA:34171]
Step 4 of 4: 4-hydroxy-tetrahydrodipicolinate reductase (EC 1.17.1.8). Genes: dapB (S58_01730, M4Z0L3)
  (S)-2,3,4,5-tetrahydrodipicolinate + NAD(+) + H2O = (2S,4S)-4-hydroxy-2,3,4,5-tetrahydrodipicolinate + NADH + H(+) [RHEA:35323]
  (S)-2,3,4,5-tetrahydrodipicolinate + NADP(+) + H2O = (2S,4S)-4-hydroxy-2,3,4,5-tetrahydrodipicolinate + NADPH + H(+) [RHEA:35331]

Sub-pathway: LL-2,6-diaminopimelate from (S)-tetrahydrodipicolinate (succinylase route)
Step 1 of 3: 2,3,4,5-tetrahydropyridine-2,6-dicarboxylate N-succinyltransferase (EC 2.3.1.117). Genes: dapD (S58_68400, M4ZGW8)
  (S)-2,3,4,5-tetrahydrodipicolinate + succinyl-CoA + H2O = (S)-2-succinylamino-6-oxoheptanedioate + CoA [RHEA:17325]
Step 3 of 3: succinyl-diaminopimelate desuccinylase (EC 3.5.1.18). Genes: dapE (S58_68420, M4ZG75)
  N-succinyl-(2S,6S)-2,6-diaminopimelate + H2O = (2S,6S)-2,6-diaminopimelate + succinate [RHEA:22608]

Sub-pathway: DL-2,6-diaminopimelate from LL-2,6-diaminopimelate
Step 1 of 1: diaminopimelate epimerase (EC 5.1.1.7). Genes: dapF (S58_03910, M4Z134)
  (2S,6S)-2,6-diaminopimelate = meso-2,6-diaminopimelate [RHEA:15393]

Sub-pathway: L-lysine from DL-2,6-diaminopimelate
Step 1 of 1: diaminopimelate decarboxylase (EC 4.1.1.20). Genes: lysA (S58_11270, M4Z314)
  meso-2,6-diaminopimelate + H(+) = L-lysine + CO2 [RHEA:15101]
